One subsystem of ecModel_batch_curated (Yeast-Species-GEMs, ec_Kluyveromyces_marxianus_GEM), a genome-scale metabolic model of Kluyveromyces marxianus: 895 reactions and 38 genes (part 2 of 8).

106. PE methyltransferase (1-16:0, 2-16:1), ER membrane (arm)
   phosphatidylethanolamine (1-16:0, 2-16:1) + S-adenosyl-L-methionine => pmet_r_2488  (endoplasmic reticulum membrane)
   Genes: CHO2 [W0T913_KLUMD] or OPI3 [W0T7G3_KLUMD]

107. PE methyltransferase (1-16:0, 2-16:1), ER membrane (No1)
   pmet_r_2488 [endoplasmic reticulum membrane] + 9.7012e-06 prot_W0T913 [cytoplasm] => H+ [endoplasmic reticulum membrane] + S-adenosyl-L-homocysteine [endoplasmic reticulum membrane] + phosphatidyl-N-methylethanolamine (1-16:0, 2-16:1) [endoplasmic reticulum membrane]
   Genes: CHO2 [W0T913_KLUMD]

108. phosphatidyl-N-methylethanolamine methyltransferase (1-16:0, 2-16:1), ER membrane (No1)
   S-adenosyl-L-methionine [endoplasmic reticulum membrane] + phosphatidyl-N-methylethanolamine (1-16:0, 2-16:1) [endoplasmic reticulum membrane] + 3.9683e-05 prot_W0T7G3 [cytoplasm] => H+ [endoplasmic reticulum membrane] + S-adenosyl-L-homocysteine [endoplasmic reticulum membrane] + phosphatidyl-N,N-dimethylethanolamine (1-16:0, 2-16:1) [endoplasmic reticulum membrane]
   Genes: OPI3 [W0T7G3_KLUMD]

109. phosphatidyl-N,N-dimethylethanolamine methyltransferase (1-16:0, 2-16:1), ER membrane (No1)
   S-adenosyl-L-methionine [endoplasmic reticulum membrane] + phosphatidyl-N,N-dimethylethanolamine (1-16:0, 2-16:1) [endoplasmic reticulum membrane] + 3.9683e-05 prot_W0T7G3 [cytoplasm] => H+ [endoplasmic reticulum membrane] + S-adenosyl-L-homocysteine [endoplasmic reticulum membrane] + phosphatidylcholine (1-16:0, 2-16:1) [endoplasmic reticulum membrane]
   Genes: OPI3 [W0T7G3_KLUMD]

110. PE methyltransferase (1-16:0, 2-16:1), ER membrane (No2)
   pmet_r_2488 [endoplasmic reticulum membrane] + 3.9683e-05 prot_W0T7G3 [cytoplasm] => H+ [endoplasmic reticulum membrane] + S-adenosyl-L-homocysteine [endoplasmic reticulum membrane] + phosphatidyl-N-methylethanolamine (1-16:0, 2-16:1) [endoplasmic reticulum membrane]
   Genes: OPI3 [W0T7G3_KLUMD]

111. cholinephosphotransferase (1-16:0, 2-16:1), ER membrane, EC 2.7.8.1, 2.7.8.2
   diglyceride (1-16:0, 2-16:1) + CDP-choline => H+ + CMP + phosphatidylcholine (1-16:0, 2-16:1)  (endoplasmic reticulum membrane)
   Genes: EPT1 [YHR123W] or CPT1 [W0THG1_KLUMD]

112. 1-acyl-sn-glycerol-3-phosphate acyltransferase (1-16:0, 2-18:1), ER membrane (arm)
   oleoyl-CoA + 1-acyl-sn-glycerol 3-phosphate (16:0) => pmet_r_2333  (endoplasmic reticulum membrane)
   Genes: SLC1 [W0TDL8_KLUMD] or ALE1 [W0TAY5_KLUMD]

113. 1-acyl-sn-glycerol-3-phosphate acyltransferase (1-16:0, 2-18:1), ER membrane (No1)
   pmet_r_2333 [endoplasmic reticulum membrane] + 0.0037037 prot_W0TDL8 [cytoplasm] => CoA [endoplasmic reticulum membrane] + phosphatidate (1-16:0, 2-18:1) [endoplasmic reticulum membrane]
   Genes: SLC1 [W0TDL8_KLUMD]

114. 1-acyl-sn-glycerol-3-phosphate acyltransferase (1-16:0, 2-18:1), ER membrane (No2)
   pmet_r_2333 [endoplasmic reticulum membrane] + 0.0037037 prot_W0TAY5 [cytoplasm] => CoA [endoplasmic reticulum membrane] + phosphatidate (1-16:0, 2-18:1) [endoplasmic reticulum membrane]
   Genes: ALE1 [W0TAY5_KLUMD]

115. glycerol-3-phosphate acyltransferase (16:1), ER membrane, EC 2.3.1.15, 2.3.1.42
   palmitoleoyl-CoA(4-) + glycerol 3-phosphate => CoA + 1-acyl-sn-glycerol 3-phosphate (16:1)  (endoplasmic reticulum membrane)
   Genes: SCT1 [W0T7L9_KLUMD] or GPT2 [YKR067W]

116. 1-acyl-sn-glycerol-3-phosphate acyltransferase (1-16:1, 2-16:1), ER membrane, EC 2.3.1.23, 2.3.1.51
   palmitoleoyl-CoA(4-) + 1-acyl-sn-glycerol 3-phosphate (16:1) => CoA + phosphatidate (1-16:1, 2-16:1)  (endoplasmic reticulum membrane)
   Genes: ALE1 [W0TAY5_KLUMD]

117. 1-acyl-sn-glycerol-3-phosphate acyltransferase (1-16:1, 2-18:1), ER membrane (arm)
   oleoyl-CoA + 1-acyl-sn-glycerol 3-phosphate (16:1) => pmet_r_2335  (endoplasmic reticulum membrane)
   Genes: SLC1 [W0TDL8_KLUMD] or ALE1 [W0TAY5_KLUMD]

118. 1-acyl-sn-glycerol-3-phosphate acyltransferase (1-16:1, 2-18:1), ER membrane (No1)
   0.0037037 prot_W0TDL8 [cytoplasm] + pmet_r_2335 [endoplasmic reticulum membrane] => CoA [endoplasmic reticulum membrane] + phosphatidate (1-16:1, 2-18:1) [endoplasmic reticulum membrane]
   Genes: SLC1 [W0TDL8_KLUMD]

119. 1-acyl-sn-glycerol-3-phosphate acyltransferase (1-16:1, 2-18:1), ER membrane (No2)
   0.0037037 prot_W0TAY5 [cytoplasm] + pmet_r_2335 [endoplasmic reticulum membrane] => CoA [endoplasmic reticulum membrane] + phosphatidate (1-16:1, 2-18:1) [endoplasmic reticulum membrane]
   Genes: ALE1 [W0TAY5_KLUMD]

120. glycerol-3-phosphate acyltransferase (18:0), ER membrane, EC 2.3.1.15, 2.3.1.42
   stearoyl-CoA + glycerol 3-phosphate => CoA + 1-acyl-sn-glycerol 3-phosphate (18:0)  (endoplasmic reticulum membrane)
   Genes: GPT2 [YKR067W]

121. 1-acyl-sn-glycerol-3-phosphate acyltransferase (1-18:0, 2-16:1), ER membrane, EC 2.3.1.23, 2.3.1.51
   palmitoleoyl-CoA(4-) + 1-acyl-sn-glycerol 3-phosphate (18:0) => CoA + phosphatidate (1-18:0, 2-16:1)  (endoplasmic reticulum membrane)
   Genes: ALE1 [W0TAY5_KLUMD]

122. 1-acyl-sn-glycerol-3-phosphate acyltransferase (1-18:0, 2-18:1), ER membrane (arm)
   oleoyl-CoA + 1-acyl-sn-glycerol 3-phosphate (18:0) => pmet_r_2337  (endoplasmic reticulum membrane)
   Genes: SLC1 [W0TDL8_KLUMD] or ALE1 [W0TAY5_KLUMD]

123. 1-acyl-sn-glycerol-3-phosphate acyltransferase (1-18:0, 2-18:1), ER membrane (No1)
   0.0037037 prot_W0TDL8 [cytoplasm] + pmet_r_2337 [endoplasmic reticulum membrane] => CoA [endoplasmic reticulum membrane] + phosphatidate (1-18:0, 2-18:1) [endoplasmic reticulum membrane]
   Genes: SLC1 [W0TDL8_KLUMD]

124. 1-acyl-sn-glycerol-3-phosphate acyltransferase (1-18:0, 2-18:1), ER membrane (No2)
   0.0037037 prot_W0TAY5 [cytoplasm] + pmet_r_2337 [endoplasmic reticulum membrane] => CoA [endoplasmic reticulum membrane] + phosphatidate (1-18:0, 2-18:1) [endoplasmic reticulum membrane]
   Genes: ALE1 [W0TAY5_KLUMD]

125. glycerol-3-phosphate acyltransferase (18:1), ER membrane, EC 2.3.1.15, 2.3.1.42
   oleoyl-CoA + glycerol 3-phosphate => CoA + 1-acyl-sn-glycerol 3-phosphate (18:1)  (endoplasmic reticulum membrane)
   Genes: GPT2 [YKR067W]

126. 1-acyl-sn-glycerol-3-phosphate acyltransferase (1-18:1, 2-16:1), ER membrane, EC 2.3.1.23, 2.3.1.51
   palmitoleoyl-CoA(4-) + 1-acyl-sn-glycerol 3-phosphate (18:1) => CoA + phosphatidate (1-18:1, 2-16:1)  (endoplasmic reticulum membrane)
   Genes: ALE1 [W0TAY5_KLUMD]

127. 1-acyl-sn-glycerol-3-phosphate acyltransferase (1-18:1, 2-18:1), ER membrane (arm)
   oleoyl-CoA + 1-acyl-sn-glycerol 3-phosphate (18:1) => pmet_r_2339  (endoplasmic reticulum membrane)
   Genes: SLC1 [W0TDL8_KLUMD] or ALE1 [W0TAY5_KLUMD]

128. 1-acyl-sn-glycerol-3-phosphate acyltransferase (1-18:1, 2-18:1), ER membrane (No1)
   0.0037037 prot_W0TDL8 [cytoplasm] + pmet_r_2339 [endoplasmic reticulum membrane] => CoA [endoplasmic reticulum membrane] + phosphatidate (1-18:1, 2-18:1) [endoplasmic reticulum membrane]
   Genes: SLC1 [W0TDL8_KLUMD]

129. 1-acyl-sn-glycerol-3-phosphate acyltransferase (1-18:1, 2-18:1), ER membrane (No2)
   0.0037037 prot_W0TAY5 [cytoplasm] + pmet_r_2339 [endoplasmic reticulum membrane] => CoA [endoplasmic reticulum membrane] + phosphatidate (1-18:1, 2-18:1) [endoplasmic reticulum membrane]
   Genes: ALE1 [W0TAY5_KLUMD]

130. dihydroxyacetone phosphate acyltransferase (16:0), ER membrane, EC 2.3.1.15, 2.3.1.42
   palmitoyl-CoA + dihydroxyacetone phosphate => CoA + acylglycerone phosphate (16:0)  (endoplasmic reticulum membrane)
   Genes: SCT1 [W0T7L9_KLUMD] or GPT2 [YKR067W]

131. acyl dhap reductase (16:0), ER membrane, EC 1.1.1.101
   H+ + NADPH + acylglycerone phosphate (16:0) => NADP(+) + 1-acyl-sn-glycerol 3-phosphate (16:0)  (endoplasmic reticulum membrane)
   Genes: AYR1 [W0TFL8_KLUMD]

132. dihydroxyacetone phosphate acyltransferase (16:1), ER membrane, EC 2.3.1.15, 2.3.1.42
   palmitoleoyl-CoA(4-) + dihydroxyacetone phosphate => CoA + acylglycerone phosphate (16:1)  (endoplasmic reticulum membrane)
   Genes: SCT1 [W0T7L9_KLUMD] or GPT2 [YKR067W]

133. acyl dhap reductase (16:1), ER membrane, EC 1.1.1.101
   H+ + NADPH + acylglycerone phosphate (16:1) => NADP(+) + 1-acyl-sn-glycerol 3-phosphate (16:1)  (endoplasmic reticulum membrane)
   Genes: AYR1 [W0TFL8_KLUMD]

134. dihydroxyacetone phosphate acyltransferase (18:0), ER membrane, EC 2.3.1.15, 2.3.1.42
   stearoyl-CoA + dihydroxyacetone phosphate => CoA + acylglycerone phosphate (18:0)  (endoplasmic reticulum membrane)
   Genes: GPT2 [YKR067W]

135. acyl dhap reductase (18:0), ER membrane, EC 1.1.1.101
   H+ + NADPH + acylglycerone phosphate (18:0) => NADP(+) + 1-acyl-sn-glycerol 3-phosphate (18:0)  (endoplasmic reticulum membrane)
   Genes: AYR1 [W0TFL8_KLUMD]

136. dihydroxyacetone phosphate acyltransferase (18:1), ER membrane, EC 2.3.1.15, 2.3.1.42
   oleoyl-CoA + dihydroxyacetone phosphate => CoA + acylglycerone phosphate (18:1)  (endoplasmic reticulum membrane)
   Genes: GPT2 [YKR067W]

137. acyl dhap reductase (18:1), ER membrane, EC 1.1.1.101
   H+ + NADPH + acylglycerone phosphate (18:1) => NADP(+) + 1-acyl-sn-glycerol 3-phosphate (18:1)  (endoplasmic reticulum membrane)
   Genes: AYR1 [W0TFL8_KLUMD]

138. glycerol-3-phosphate acyltransferase (16:0), lipid particle, EC 2.3.1.15, 2.3.1.42
   glycerol 3-phosphate + palmitoyl-CoA => CoA + 1-acyl-sn-glycerol 3-phosphate (16:0)  (lipid particle)
   Genes: GPT2 [YKR067W]

139. 1-acyl-sn-glycerol-3-phosphate acyltransferase (1-16:0, 2-18:1), lipid particle (arm)
   oleoyl-CoA + 1-acyl-sn-glycerol 3-phosphate (16:0) => pmet_r_2340  (lipid particle)
   Genes: SLC1 [W0TDL8_KLUMD] or TGL4 [W0T7F0_KLUMD] or TGL5 [YOR081C]

140. 1-acyl-sn-glycerol-3-phosphate acyltransferase (1-16:0, 2-18:1), lipid particle (No1)
   0.0037037 prot_W0TDL8 [cytoplasm] + pmet_r_2340 [lipid particle] => CoA [lipid particle] + phosphatidate (1-16:0, 2-18:1) [lipid particle]
   Genes: SLC1 [W0TDL8_KLUMD]

141. 1-acyl-sn-glycerol-3-phosphate acyltransferase (1-16:0, 2-18:1), lipid particle (No2)
   pmet_r_2340 [lipid particle] + 1.7738e-06 prot_W0T7F0 [cytoplasm] => CoA [lipid particle] + phosphatidate (1-16:0, 2-18:1) [lipid particle]
   Genes: TGL4 [W0T7F0_KLUMD]

142. glycerol-3-phosphate acyltransferase (16:1), lipid particle, EC 2.3.1.15, 2.3.1.42
   glycerol 3-phosphate + palmitoleoyl-CoA(4-) => CoA + 1-acyl-sn-glycerol 3-phosphate (16:1)  (lipid particle)
   Genes: GPT2 [YKR067W]

143. 1-acyl-sn-glycerol-3-phosphate acyltransferase (1-16:1, 2-18:1), lipid particle (arm)
   oleoyl-CoA + 1-acyl-sn-glycerol 3-phosphate (16:1) => pmet_r_2341  (lipid particle)
   Genes: SLC1 [W0TDL8_KLUMD] or TGL4 [W0T7F0_KLUMD] or TGL5 [YOR081C]

144. 1-acyl-sn-glycerol-3-phosphate acyltransferase (1-16:1, 2-18:1), lipid particle (No1)
   0.0037037 prot_W0TDL8 [cytoplasm] + pmet_r_2341 [lipid particle] => CoA [lipid particle] + phosphatidate (1-16:1, 2-18:1) [lipid particle]
   Genes: SLC1 [W0TDL8_KLUMD]

145. 1-acyl-sn-glycerol-3-phosphate acyltransferase (1-16:1, 2-18:1), lipid particle (No2)
   1.7738e-06 prot_W0T7F0 [cytoplasm] + pmet_r_2341 [lipid particle] => CoA [lipid particle] + phosphatidate (1-16:1, 2-18:1) [lipid particle]
   Genes: TGL4 [W0T7F0_KLUMD]

146. glycerol-3-phosphate acyltransferase (18:0), lipid particle, EC 2.3.1.15, 2.3.1.42
   glycerol 3-phosphate + stearoyl-CoA => CoA + 1-acyl-sn-glycerol 3-phosphate (18:0)  (lipid particle)
   Genes: GPT2 [YKR067W]

147. 1-acyl-sn-glycerol-3-phosphate acyltransferase (1-18:0, 2-18:1), lipid particle (arm)
   oleoyl-CoA + 1-acyl-sn-glycerol 3-phosphate (18:0) => pmet_r_2342  (lipid particle)
   Genes: SLC1 [W0TDL8_KLUMD] or TGL4 [W0T7F0_KLUMD] or TGL5 [YOR081C]

148. 1-acyl-sn-glycerol-3-phosphate acyltransferase (1-18:0, 2-18:1), lipid particle (No1)
   0.0037037 prot_W0TDL8 [cytoplasm] + pmet_r_2342 [lipid particle] => CoA [lipid particle] + phosphatidate (1-18:0, 2-18:1) [lipid particle]
   Genes: SLC1 [W0TDL8_KLUMD]

149. 1-acyl-sn-glycerol-3-phosphate acyltransferase (1-18:0, 2-18:1), lipid particle (No2)
   1.7738e-06 prot_W0T7F0 [cytoplasm] + pmet_r_2342 [lipid particle] => CoA [lipid particle] + phosphatidate (1-18:0, 2-18:1) [lipid particle]
   Genes: TGL4 [W0T7F0_KLUMD]

150. glycerol-3-phosphate acyltransferase (18:1), lipid particle, EC 2.3.1.15, 2.3.1.42
   glycerol 3-phosphate + oleoyl-CoA => CoA + 1-acyl-sn-glycerol 3-phosphate (18:1)  (lipid particle)
   Genes: GPT2 [YKR067W]

151. 1-acyl-sn-glycerol-3-phosphate acyltransferase (1-18:1, 2-18:1), lipid particle (arm)
   oleoyl-CoA + 1-acyl-sn-glycerol 3-phosphate (18:1) => pmet_r_2343  (lipid particle)
   Genes: SLC1 [W0TDL8_KLUMD] or TGL4 [W0T7F0_KLUMD] or TGL5 [YOR081C]

152. 1-acyl-sn-glycerol-3-phosphate acyltransferase (1-18:1, 2-18:1), lipid particle (No1)
   0.0037037 prot_W0TDL8 [cytoplasm] + pmet_r_2343 [lipid particle] => CoA [lipid particle] + phosphatidate (1-18:1, 2-18:1) [lipid particle]
   Genes: SLC1 [W0TDL8_KLUMD]

153. 1-acyl-sn-glycerol-3-phosphate acyltransferase (1-18:1, 2-18:1), lipid particle (No2)
   1.7738e-06 prot_W0T7F0 [cytoplasm] + pmet_r_2343 [lipid particle] => CoA [lipid particle] + phosphatidate (1-18:1, 2-18:1) [lipid particle]
   Genes: TGL4 [W0T7F0_KLUMD]

154. dihydroxyacetone phosphate acyltransferase (16:0), lipid particle, EC 2.3.1.15, 2.3.1.42
   dihydroxyacetone phosphate + palmitoyl-CoA => CoA + acylglycerone phosphate (16:0)  (lipid particle)
   Genes: GPT2 [YKR067W]

155. acyl dhap reductase (16:0), lipid particle, EC 1.1.1.101
   H+ + acylglycerone phosphate (16:0) + NADPH => 1-acyl-sn-glycerol 3-phosphate (16:0) + NADP(+)  (lipid particle)
   Genes: AYR1 [W0TFL8_KLUMD]

156. dihydroxyacetone phosphate acyltransferase (16:1), lipid particle, EC 2.3.1.15, 2.3.1.42
   dihydroxyacetone phosphate + palmitoleoyl-CoA(4-) => CoA + acylglycerone phosphate (16:1)  (lipid particle)
   Genes: GPT2 [YKR067W]

157. acyl dhap reductase (16:1), lipid particle, EC 1.1.1.101
   H+ + acylglycerone phosphate (16:1) + NADPH => 1-acyl-sn-glycerol 3-phosphate (16:1) + NADP(+)  (lipid particle)
   Genes: AYR1 [W0TFL8_KLUMD]

158. dihydroxyacetone phosphate acyltransferase (18:0), lipid particle, EC 2.3.1.15, 2.3.1.42
   dihydroxyacetone phosphate + stearoyl-CoA => CoA + acylglycerone phosphate (18:0)  (lipid particle)
   Genes: GPT2 [YKR067W]

159. acyl dhap reductase (18:0), lipid particle, EC 1.1.1.101
   H+ + acylglycerone phosphate (18:0) + NADPH => 1-acyl-sn-glycerol 3-phosphate (18:0) + NADP(+)  (lipid particle)
   Genes: AYR1 [W0TFL8_KLUMD]

160. dihydroxyacetone phosphate acyltransferase (18:1), lipid particle, EC 2.3.1.15, 2.3.1.42
   dihydroxyacetone phosphate + oleoyl-CoA => CoA + acylglycerone phosphate (18:1)  (lipid particle)
   Genes: GPT2 [YKR067W]

161. acyl dhap reductase (18:1), lipid particle, EC 1.1.1.101
   H+ + acylglycerone phosphate (18:1) + NADPH => 1-acyl-sn-glycerol 3-phosphate (18:1) + NADP(+)  (lipid particle)
   Genes: AYR1 [W0TFL8_KLUMD]

162. PC phospholipase B (1-16:0, 2-16:1), cell envelope, EC 3.1.1.5
   phosphatidylcholine (1-16:0, 2-16:1) + H2O => H+ + 1-acylglycerophosphocholine (16:0) + palmitoleate  (cell envelope)
   Genes: PLB1 [YMR008C]

163. LPC phospholipase B (16:0), cell envelope, EC 3.1.1.5
   H2O + 1-acylglycerophosphocholine (16:0) => H+ + sn-glycero-3-phosphocholine + palmitate  (cell envelope)
   Genes: PLB1 [YMR008C]

164. PC phospholipase B (1-16:1, 2-16:1), cell envelope, EC 3.1.1.5
   H2O + phosphatidylcholine (1-16:1, 2-16:1) => H+ + palmitoleate + 1-acylglycerophosphocholine (16:1)  (cell envelope)
   Genes: PLB1 [YMR008C]

165. LPC phospholipase B (16:1), cell envelope, EC 3.1.1.5
   H2O + 1-acylglycerophosphocholine (16:1) => H+ + sn-glycero-3-phosphocholine + palmitoleate  (cell envelope)
   Genes: PLB1 [YMR008C]

166. PC phospholipase B (1-18:0, 2-16:1), cell envelope, EC 3.1.1.5
   H2O + phosphatidylcholine (1-18:0, 2-16:1) => H+ + palmitoleate + 1-acylglycerophosphocholine (18:0)  (cell envelope)
   Genes: PLB1 [YMR008C]

167. LPC phospholipase B (18:0), cell envelope, EC 3.1.1.5
   H2O + 1-acylglycerophosphocholine (18:0) => H+ + sn-glycero-3-phosphocholine + stearate  (cell envelope)
   Genes: PLB1 [YMR008C]

168. PC phospholipase B (1-18:1, 2-16:1), cell envelope, EC 3.1.1.5
   H2O + phosphatidylcholine (1-18:1, 2-16:1) => H+ + palmitoleate + 1-acylglycerophosphocholine (18:1)  (cell envelope)
   Genes: PLB1 [YMR008C]

169. LPC phospholipase B (18:1), cell envelope, EC 3.1.1.5
   H2O + 1-acylglycerophosphocholine (18:1) => H+ + sn-glycero-3-phosphocholine + oleate  (cell envelope)
   Genes: PLB1 [YMR008C]

170. PC phospholipase B (1-16:0, 2-18:1), cell envelope, EC 3.1.1.5
   H2O + phosphatidylcholine (1-16:0, 2-18:1) => H+ + 1-acylglycerophosphocholine (16:0) + oleate  (cell envelope)
   Genes: PLB1 [YMR008C]

171. PC phospholipase B (1-16:1, 2-18:1), cell envelope, EC 3.1.1.5
   H2O + phosphatidylcholine (1-16:1, 2-18:1) => H+ + 1-acylglycerophosphocholine (16:1) + oleate  (cell envelope)
   Genes: PLB1 [YMR008C]

172. PC phospholipase B (1-18:0, 2-18:1), cell envelope, EC 3.1.1.5
   H2O + phosphatidylcholine (1-18:0, 2-18:1) => H+ + 1-acylglycerophosphocholine (18:0) + oleate  (cell envelope)
   Genes: PLB1 [YMR008C]

173. PC phospholipase B (1-18:1, 2-18:1), cell envelope, EC 3.1.1.5
   H2O + phosphatidylcholine (1-18:1, 2-18:1) => H+ + 1-acylglycerophosphocholine (18:1) + oleate  (cell envelope)
   Genes: PLB1 [YMR008C]

174. PI phospholipase B (1-16:0, 2-16:1), cell envelope, EC 3.1.1.5
   1-phosphatidyl-1D-myo-inositol (1-16:0, 2-16:1) + H2O => H+ + palmitoleate + 1-acylglycerophosphoinositol (16:0)  (cell envelope)
   Genes: PLB3 [YOL011W]

175. LPI phospholipase B (16:0), cell envelope, EC 3.1.1.5
   H2O + 1-acylglycerophosphoinositol (16:0) => H+ + palmitate + 1-(sn-glycero-3-phospho)-1D-myo-inositol  (cell envelope)
   Genes: PLB3 [YOL011W]

176. PI phospholipase B (1-16:1, 2-16:1), cell envelope, EC 3.1.1.5
   1-phosphatidyl-1D-myo-inositol (1-16:1, 2-16:1) + H2O => H+ + palmitoleate + 1-acylglycerophosphoinositol (16:1)  (cell envelope)
   Genes: PLB3 [YOL011W]

177. LPI phospholipase B (16:1), cell envelope, EC 3.1.1.5
   H2O + 1-acylglycerophosphoinositol (16:1) => H+ + palmitoleate + 1-(sn-glycero-3-phospho)-1D-myo-inositol  (cell envelope)
   Genes: PLB3 [YOL011W]

178. PI phospholipase B (1-18:0, 2-16:1), cell envelope, EC 3.1.1.5
   1-phosphatidyl-1D-myo-inositol (1-18:0, 2-16:1) + H2O => H+ + palmitoleate + 1-acylglycerophosphoinositol (18:0)  (cell envelope)
   Genes: PLB3 [YOL011W]

179. LPI phospholipase B (18:0), cell envelope, EC 3.1.1.5
   H2O + 1-acylglycerophosphoinositol (18:0) => H+ + stearate + 1-(sn-glycero-3-phospho)-1D-myo-inositol  (cell envelope)
   Genes: PLB3 [YOL011W]

180. PI phospholipase B (1-18:1, 2-16:1), cell envelope, EC 3.1.1.5
   1-phosphatidyl-1D-myo-inositol (1-18:1, 2-16:1) + H2O => H+ + palmitoleate + 1-acylglycerophosphoinositol (18:1)  (cell envelope)
   Genes: PLB3 [YOL011W]

181. LPI phospholipase B (18:1), cell envelope, EC 3.1.1.5
   H2O + 1-acylglycerophosphoinositol (18:1) => H+ + oleate + 1-(sn-glycero-3-phospho)-1D-myo-inositol  (cell envelope)
   Genes: PLB3 [YOL011W]

182. PI phospholipase B (1-16:0, 2-18:1), cell envelope, EC 3.1.1.5
   1-phosphatidyl-1D-myo-inositol (1-16:0, 2-18:1) + H2O => H+ + oleate + 1-acylglycerophosphoinositol (16:0)  (cell envelope)
   Genes: PLB3 [YOL011W]

183. PI phospholipase B (1-16:1, 2-18:1), cell envelope, EC 3.1.1.5
   1-phosphatidyl-1D-myo-inositol (1-16:1, 2-18:1) + H2O => H+ + oleate + 1-acylglycerophosphoinositol (16:1)  (cell envelope)
   Genes: PLB3 [YOL011W]

184. PI phospholipase B (1-18:0, 2-18:1), cell envelope, EC 3.1.1.5
   1-phosphatidyl-1D-myo-inositol (1-18:0, 2-18:1) + H2O => H+ + oleate + 1-acylglycerophosphoinositol (18:0)  (cell envelope)
   Genes: PLB3 [YOL011W]

185. PI phospholipase B (1-18:1, 2-18:1), cell envelope, EC 3.1.1.5
   1-phosphatidyl-1D-myo-inositol (1-18:1, 2-18:1) + H2O => H+ + oleate + 1-acylglycerophosphoinositol (18:1)  (cell envelope)
   Genes: PLB3 [YOL011W]

186. DGPP phosphatase (1-16:0, 2-16:1), vacuolar membrane, EC 3.1.3.4, 3.1.3.81
   H2O + 1,2-diacylglycerol 3-diphosphate (1-16:0, 2-16:1) => phosphatidate (1-16:0, 2-16:1) + phosphate + H+  (vacuolar membrane)
   Genes: DPP1 [W0T7V9_KLUMD]

187. PA phosphatase (1-16:0, 2-16:1), vacuolar membrane, EC 3.1.3.4, 3.1.3.81
   phosphatidate (1-16:0, 2-16:1) + H2O => phosphate + diglyceride (1-16:0, 2-16:1)  (vacuolar membrane)
   Genes: DPP1 [W0T7V9_KLUMD]

188. DGPP phosphatase (1-16:1, 2-16:1), vacuolar membrane, EC 3.1.3.4, 3.1.3.81
   H2O + 1,2-diacylglycerol 3-diphosphate (1-16:1, 2-16:1) => phosphate + phosphatidate (1-16:1, 2-16:1) + H+  (vacuolar membrane)
   Genes: DPP1 [W0T7V9_KLUMD]

189. PA phosphatase (1-16:1, 2-16:1), vacuolar membrane, EC 3.1.3.4, 3.1.3.81
   H2O + phosphatidate (1-16:1, 2-16:1) => phosphate + diglyceride (1-16:1, 2-16:1)  (vacuolar membrane)
   Genes: DPP1 [W0T7V9_KLUMD]

190. DGPP phosphatase (1-18:0, 2-16:1), vacuolar membrane, EC 3.1.3.4, 3.1.3.81
   H2O + 1,2-diacylglycerol 3-diphosphate (1-18:0, 2-16:1) => phosphate + phosphatidate (1-18:0, 2-16:1) + H+  (vacuolar membrane)
   Genes: DPP1 [W0T7V9_KLUMD]

191. PA phosphatase (1-18:0, 2-16:1), vacuolar membrane, EC 3.1.3.4, 3.1.3.81
   H2O + phosphatidate (1-18:0, 2-16:1) => phosphate + diglyceride (1-18:0, 2-16:1)  (vacuolar membrane)
   Genes: DPP1 [W0T7V9_KLUMD]

192. DGPP phosphatase (1-18:1, 2-16:1), vacuolar membrane, EC 3.1.3.4, 3.1.3.81
   H2O + 1,2-diacylglycerol 3-diphosphate (1-18:1, 2-16:1) => phosphate + phosphatidate (1-18:1, 2-16:1) + H+  (vacuolar membrane)
   Genes: DPP1 [W0T7V9_KLUMD]

193. PA phosphatase (1-18:1, 2-16:1), vacuolar membrane, EC 3.1.3.4, 3.1.3.81
   H2O + phosphatidate (1-18:1, 2-16:1) => phosphate + diglyceride (1-18:1, 2-16:1)  (vacuolar membrane)
   Genes: DPP1 [W0T7V9_KLUMD]

194. DGPP phosphatase (1-16:0, 2-18:1), vacuolar membrane, EC 3.1.3.4, 3.1.3.81
   H2O + 1,2-diacylglycerol 3-diphosphate (1-16:0, 2-18:1) => phosphate + phosphatidate (1-16:0, 2-18:1) + H+  (vacuolar membrane)
   Genes: DPP1 [W0T7V9_KLUMD]

195. PA phosphatase (1-16:0, 2-18:1), vacuolar membrane, EC 3.1.3.4, 3.1.3.81
   H2O + phosphatidate (1-16:0, 2-18:1) => phosphate + diglyceride (1-16:0, 2-18:1)  (vacuolar membrane)
   Genes: DPP1 [W0T7V9_KLUMD]

196. DGPP phosphatase (1-16:1, 2-18:1), vacuolar membrane, EC 3.1.3.4, 3.1.3.81
   H2O + 1,2-diacylglycerol 3-diphosphate (1-16:1, 2-18:1) => phosphate + phosphatidate (1-16:1, 2-18:1) + H+  (vacuolar membrane)
   Genes: DPP1 [W0T7V9_KLUMD]

197. PA phosphatase (1-16:1, 2-18:1), vacuolar membrane, EC 3.1.3.4, 3.1.3.81
   H2O + phosphatidate (1-16:1, 2-18:1) => phosphate + diglyceride (1-16:1, 2-18:1)  (vacuolar membrane)
   Genes: DPP1 [W0T7V9_KLUMD]

198. DGPP phosphatase (1-18:0, 2-18:1), vacuolar membrane, EC 3.1.3.4, 3.1.3.81
   H2O + 1,2-diacylglycerol 3-diphosphate (1-18:0, 2-18:1) => phosphate + phosphatidate (1-18:0, 2-18:1) + H+  (vacuolar membrane)
   Genes: DPP1 [W0T7V9_KLUMD]

199. PA phosphatase (1-18:0, 2-18:1), vacuolar membrane, EC 3.1.3.4, 3.1.3.81
   H2O + phosphatidate (1-18:0, 2-18:1) => phosphate + diglyceride (1-18:0, 2-18:1)  (vacuolar membrane)
   Genes: DPP1 [W0T7V9_KLUMD]

200. DGPP phosphatase (1-18:1, 2-18:1), vacuolar membrane, EC 3.1.3.4, 3.1.3.81
   H2O + 1,2-diacylglycerol 3-diphosphate (1-18:1, 2-18:1) => phosphate + phosphatidate (1-18:1, 2-18:1) + H+  (vacuolar membrane)
   Genes: DPP1 [W0T7V9_KLUMD]

201. PA phosphatase (1-18:1, 2-18:1), vacuolar membrane, EC 3.1.3.4, 3.1.3.81
   H2O + phosphatidate (1-18:1, 2-18:1) => phosphate + diglyceride (1-18:1, 2-18:1)  (vacuolar membrane)
   Genes: DPP1 [W0T7V9_KLUMD]

202. lysoPA phosphatase (16:0), vacuolar membrane, EC 3.1.3.4, 3.1.3.81
   H2O + 1-acyl-sn-glycerol 3-phosphate (16:0) => phosphate + 1-monoglyceride (16:0)  (vacuolar membrane)
   Genes: DPP1 [W0T7V9_KLUMD]

203. lysoPA phosphatase (16:1), vacuolar membrane, EC 3.1.3.4, 3.1.3.81
   H2O + 1-acyl-sn-glycerol 3-phosphate (16:1) => phosphate + 1-monoglyceride (16:1)  (vacuolar membrane)
   Genes: DPP1 [W0T7V9_KLUMD]

204. lysoPA phosphatase (18:0), vacuolar membrane, EC 3.1.3.4, 3.1.3.81
   H2O + 1-acyl-sn-glycerol 3-phosphate (18:0) => phosphate + 1-monoglyceride (18:0)  (vacuolar membrane)
   Genes: DPP1 [W0T7V9_KLUMD]

205. lysoPA phosphatase (18:1), vacuolar membrane, EC 3.1.3.4, 3.1.3.81
   H2O + 1-acyl-sn-glycerol 3-phosphate (18:1) => phosphate + 1-monoglyceride (18:1)  (vacuolar membrane)
   Genes: DPP1 [W0T7V9_KLUMD]

206. glycerol-3-phosphate dehydrogenase (NAD) (No1)
   dihydroxyacetone phosphate + H+ + NADH + 7.1225e-07 prot_W0T4T5 => glycerol 3-phosphate + NAD  (cytoplasm)
   Genes: GPD2 [W0T4T5_KLUMD]

207. PS decarboxylase (1-16:0, 2-16:1), mitochondrial membrane (No1)
   H+ [mitochondrial membrane] + phosphatidyl-L-serine (1-16:0, 2-16:1) [mitochondrial membrane] + 0.0052083 prot_W0TAT2 [cytoplasm] => CO2 [mitochondrial membrane] + phosphatidylethanolamine (1-16:0, 2-16:1) [mitochondrial membrane]
   Genes: PSD1 [W0TAT2_KLUMD]

208. PS decarboxylase (1-16:1, 2-16:1), mitochondrial membrane (No1)
   H+ [mitochondrial membrane] + phosphatidyl-L-serine (1-16:1, 2-16:1) [mitochondrial membrane] + 0.0052083 prot_W0TAT2 [cytoplasm] => CO2 [mitochondrial membrane] + phosphatidylethanolamine (1-16:1, 2-16:1) [mitochondrial membrane]
   Genes: PSD1 [W0TAT2_KLUMD]

209. PS decarboxylase (1-18:0, 2-16:1), mitochondrial membrane (No1)
   H+ [mitochondrial membrane] + phosphatidyl-L-serine (1-18:0, 2-16:1) [mitochondrial membrane] + 0.0052083 prot_W0TAT2 [cytoplasm] => CO2 [mitochondrial membrane] + phosphatidylethanolamine (1-18:0, 2-16:1) [mitochondrial membrane]
   Genes: PSD1 [W0TAT2_KLUMD]

210. PS decarboxylase (1-18:1, 2-16:1), mitochondrial membrane (No1)
   H+ [mitochondrial membrane] + phosphatidyl-L-serine (1-18:1, 2-16:1) [mitochondrial membrane] + 0.0052083 prot_W0TAT2 [cytoplasm] => CO2 [mitochondrial membrane] + phosphatidylethanolamine (1-18:1, 2-16:1) [mitochondrial membrane]
   Genes: PSD1 [W0TAT2_KLUMD]

211. PS decarboxylase (1-16:0, 2-18:1), mitochondrial membrane (No1)
   H+ [mitochondrial membrane] + phosphatidyl-L-serine (1-16:0, 2-18:1) [mitochondrial membrane] + 0.0052083 prot_W0TAT2 [cytoplasm] => CO2 [mitochondrial membrane] + phosphatidylethanolamine (1-16:0, 2-18:1) [mitochondrial membrane]
   Genes: PSD1 [W0TAT2_KLUMD]

212. PS decarboxylase (1-16:1, 2-18:1), mitochondrial membrane (No1)
   H+ [mitochondrial membrane] + phosphatidyl-L-serine (1-16:1, 2-18:1) [mitochondrial membrane] + 0.0052083 prot_W0TAT2 [cytoplasm] => CO2 [mitochondrial membrane] + phosphatidylethanolamine (1-16:1, 2-18:1) [mitochondrial membrane]
   Genes: PSD1 [W0TAT2_KLUMD]

213. PS decarboxylase (1-18:0, 2-18:1), mitochondrial membrane (No1)
   H+ [mitochondrial membrane] + phosphatidyl-L-serine (1-18:0, 2-18:1) [mitochondrial membrane] + 0.0052083 prot_W0TAT2 [cytoplasm] => CO2 [mitochondrial membrane] + phosphatidylethanolamine (1-18:0, 2-18:1) [mitochondrial membrane]
   Genes: PSD1 [W0TAT2_KLUMD]

214. PS decarboxylase (1-18:1, 2-18:1), mitochondrial membrane (No1)
   H+ [mitochondrial membrane] + phosphatidyl-L-serine (1-18:1, 2-18:1) [mitochondrial membrane] + 0.0052083 prot_W0TAT2 [cytoplasm] => CO2 [mitochondrial membrane] + phosphatidylethanolamine (1-18:1, 2-18:1) [mitochondrial membrane]
   Genes: PSD1 [W0TAT2_KLUMD]

215. PS decarboxylase (1-16:0, 2-16:1), Golgi membrane (No1)
   phosphatidyl-L-serine (1-16:0, 2-16:1) [Golgi membrane] + H+ [Golgi membrane] + 0.0052083 prot_W0TBL5 [cytoplasm] => CO2 [Golgi membrane] + phosphatidylethanolamine (1-16:0, 2-16:1) [Golgi membrane]
   Genes: PSD2 [W0TBL5_KLUMD]

216. PS decarboxylase (1-16:1, 2-16:1), Golgi membrane (No1)
   H+ [Golgi membrane] + phosphatidyl-L-serine (1-16:1, 2-16:1) [Golgi membrane] + 0.0052083 prot_W0TBL5 [cytoplasm] => CO2 [Golgi membrane] + phosphatidylethanolamine (1-16:1, 2-16:1) [Golgi membrane]
   Genes: PSD2 [W0TBL5_KLUMD]

217. PS decarboxylase (1-18:0, 2-16:1), Golgi membrane (No1)
   H+ [Golgi membrane] + phosphatidyl-L-serine (1-18:0, 2-16:1) [Golgi membrane] + 0.0052083 prot_W0TBL5 [cytoplasm] => CO2 [Golgi membrane] + phosphatidylethanolamine (1-18:0, 2-16:1) [Golgi membrane]
   Genes: PSD2 [W0TBL5_KLUMD]

218. PS decarboxylase (1-18:1, 2-16:1), Golgi membrane (No1)
   H+ [Golgi membrane] + phosphatidyl-L-serine (1-18:1, 2-16:1) [Golgi membrane] + 0.0052083 prot_W0TBL5 [cytoplasm] => CO2 [Golgi membrane] + phosphatidylethanolamine (1-18:1, 2-16:1) [Golgi membrane]
   Genes: PSD2 [W0TBL5_KLUMD]

219. PS decarboxylase (1-16:0, 2-18:1), Golgi membrane (No1)
   H+ [Golgi membrane] + phosphatidyl-L-serine (1-16:0, 2-18:1) [Golgi membrane] + 0.0052083 prot_W0TBL5 [cytoplasm] => CO2 [Golgi membrane] + phosphatidylethanolamine (1-16:0, 2-18:1) [Golgi membrane]
   Genes: PSD2 [W0TBL5_KLUMD]

220. PS decarboxylase (1-16:1, 2-18:1), Golgi membrane (No1)
   H+ [Golgi membrane] + phosphatidyl-L-serine (1-16:1, 2-18:1) [Golgi membrane] + 0.0052083 prot_W0TBL5 [cytoplasm] => CO2 [Golgi membrane] + phosphatidylethanolamine (1-16:1, 2-18:1) [Golgi membrane]
   Genes: PSD2 [W0TBL5_KLUMD]

221. PS decarboxylase (1-18:0, 2-18:1), Golgi membrane (No1)
   H+ [Golgi membrane] + phosphatidyl-L-serine (1-18:0, 2-18:1) [Golgi membrane] + 0.0052083 prot_W0TBL5 [cytoplasm] => CO2 [Golgi membrane] + phosphatidylethanolamine (1-18:0, 2-18:1) [Golgi membrane]
   Genes: PSD2 [W0TBL5_KLUMD]

222. PS decarboxylase (1-18:1, 2-18:1), Golgi membrane (No1)
   H+ [Golgi membrane] + phosphatidyl-L-serine (1-18:1, 2-18:1) [Golgi membrane] + 0.0052083 prot_W0TBL5 [cytoplasm] => CO2 [Golgi membrane] + phosphatidylethanolamine (1-18:1, 2-18:1) [Golgi membrane]
   Genes: PSD2 [W0TBL5_KLUMD]

223. PS decarboxylase (1-16:0, 2-16:1), vacuolar membrane (No1)
   phosphatidyl-L-serine (1-16:0, 2-16:1) [vacuolar membrane] + H+ [vacuolar membrane] + 0.0052083 prot_W0TBL5 [cytoplasm] => CO2 [vacuolar membrane] + phosphatidylethanolamine (1-16:0, 2-16:1) [vacuolar membrane]
   Genes: PSD2 [W0TBL5_KLUMD]

224. PS decarboxylase (1-16:1, 2-16:1), vacuolar membrane (No1)
   H+ [vacuolar membrane] + phosphatidyl-L-serine (1-16:1, 2-16:1) [vacuolar membrane] + 0.0052083 prot_W0TBL5 [cytoplasm] => CO2 [vacuolar membrane] + phosphatidylethanolamine (1-16:1, 2-16:1) [vacuolar membrane]
   Genes: PSD2 [W0TBL5_KLUMD]

225. PS decarboxylase (1-18:0, 2-16:1), vacuolar membrane (No1)
   H+ [vacuolar membrane] + phosphatidyl-L-serine (1-18:0, 2-16:1) [vacuolar membrane] + 0.0052083 prot_W0TBL5 [cytoplasm] => CO2 [vacuolar membrane] + phosphatidylethanolamine (1-18:0, 2-16:1) [vacuolar membrane]
   Genes: PSD2 [W0TBL5_KLUMD]

226. PS decarboxylase (1-18:1, 2-16:1), vacuolar membrane (No1)
   H+ [vacuolar membrane] + phosphatidyl-L-serine (1-18:1, 2-16:1) [vacuolar membrane] + 0.0052083 prot_W0TBL5 [cytoplasm] => CO2 [vacuolar membrane] + phosphatidylethanolamine (1-18:1, 2-16:1) [vacuolar membrane]
   Genes: PSD2 [W0TBL5_KLUMD]

227. PS decarboxylase (1-16:0, 2-18:1), vacuolar membrane (No1)
   H+ [vacuolar membrane] + phosphatidyl-L-serine (1-16:0, 2-18:1) [vacuolar membrane] + 0.0052083 prot_W0TBL5 [cytoplasm] => CO2 [vacuolar membrane] + phosphatidylethanolamine (1-16:0, 2-18:1) [vacuolar membrane]
   Genes: PSD2 [W0TBL5_KLUMD]

228. PS decarboxylase (1-16:1, 2-18:1), vacuolar membrane (No1)
   H+ [vacuolar membrane] + phosphatidyl-L-serine (1-16:1, 2-18:1) [vacuolar membrane] + 0.0052083 prot_W0TBL5 [cytoplasm] => CO2 [vacuolar membrane] + phosphatidylethanolamine (1-16:1, 2-18:1) [vacuolar membrane]
   Genes: PSD2 [W0TBL5_KLUMD]

229. PS decarboxylase (1-18:0, 2-18:1), vacuolar membrane (No1)
   H+ [vacuolar membrane] + phosphatidyl-L-serine (1-18:0, 2-18:1) [vacuolar membrane] + 0.0052083 prot_W0TBL5 [cytoplasm] => CO2 [vacuolar membrane] + phosphatidylethanolamine (1-18:0, 2-18:1) [vacuolar membrane]
   Genes: PSD2 [W0TBL5_KLUMD]

230. PS decarboxylase (1-18:1, 2-18:1), vacuolar membrane (No1)
   H+ [vacuolar membrane] + phosphatidyl-L-serine (1-18:1, 2-18:1) [vacuolar membrane] + 0.0052083 prot_W0TBL5 [cytoplasm] => CO2 [vacuolar membrane] + phosphatidylethanolamine (1-18:1, 2-18:1) [vacuolar membrane]
   Genes: PSD2 [W0TBL5_KLUMD]

231. PE phospholipase B (1-16:0, 2-16:1), cell envelope (No1)
   H2O [cell envelope] + phosphatidylethanolamine (1-16:0, 2-16:1) [cell envelope] + 1.4065e-07 prot_W0T2S9 [cytoplasm] => H+ [cell envelope] + palmitoleate [cell envelope] + 1-acylglycerophosphoethanolamine (16:0) [cell envelope]
   Genes: PLB2 [W0T2S9_KLUMD]

232. LPE phospholipase B (16:0), cell envelope (No1)
   H2O [cell envelope] + 1-acylglycerophosphoethanolamine (16:0) [cell envelope] + 1.4065e-07 prot_W0T2S9 [cytoplasm] => H+ [cell envelope] + palmitate [cell envelope] + sn-glycero-3-phosphoethanolamine [cell envelope]
   Genes: PLB2 [W0T2S9_KLUMD]

233. PE phospholipase B (1-16:1, 2-16:1), cell envelope (No1)
   H2O [cell envelope] + phosphatidylethanolamine (1-16:1, 2-16:1) [cell envelope] + 1.4065e-07 prot_W0T2S9 [cytoplasm] => H+ [cell envelope] + palmitoleate [cell envelope] + 1-acylglycerophosphoethanolamine (16:1) [cell envelope]
   Genes: PLB2 [W0T2S9_KLUMD]

234. LPE phospholipase B (16:1), cell envelope (No1)
   H2O [cell envelope] + 1-acylglycerophosphoethanolamine (16:1) [cell envelope] + 1.4065e-07 prot_W0T2S9 [cytoplasm] => H+ [cell envelope] + palmitoleate [cell envelope] + sn-glycero-3-phosphoethanolamine [cell envelope]
   Genes: PLB2 [W0T2S9_KLUMD]

235. PE phospholipase B (1-18:0, 2-16:1), cell envelope (No1)
   H2O [cell envelope] + phosphatidylethanolamine (1-18:0, 2-16:1) [cell envelope] + 1.4065e-07 prot_W0T2S9 [cytoplasm] => H+ [cell envelope] + palmitoleate [cell envelope] + 1-acylglycerophosphoethanolamine (18:0) [cell envelope]
   Genes: PLB2 [W0T2S9_KLUMD]

236. LPE phospholipase B (18:0), cell envelope (No1)
   H2O [cell envelope] + 1-acylglycerophosphoethanolamine (18:0) [cell envelope] + 1.4065e-07 prot_W0T2S9 [cytoplasm] => H+ [cell envelope] + stearate [cell envelope] + sn-glycero-3-phosphoethanolamine [cell envelope]
   Genes: PLB2 [W0T2S9_KLUMD]

237. PE phospholipase B (1-18:1, 2-16:1), cell envelope (No1)
   H2O [cell envelope] + phosphatidylethanolamine (1-18:1, 2-16:1) [cell envelope] + 1.4065e-07 prot_W0T2S9 [cytoplasm] => H+ [cell envelope] + palmitoleate [cell envelope] + 1-acylglycerophosphoethanolamine (18:1) [cell envelope]
   Genes: PLB2 [W0T2S9_KLUMD]

238. LPE phospholipase B (18:1), cell envelope (No1)
   H2O [cell envelope] + 1-acylglycerophosphoethanolamine (18:1) [cell envelope] + 1.4065e-07 prot_W0T2S9 [cytoplasm] => H+ [cell envelope] + oleate [cell envelope] + sn-glycero-3-phosphoethanolamine [cell envelope]
   Genes: PLB2 [W0T2S9_KLUMD]

239. PE phospholipase B (1-16:0, 2-18:1), cell envelope (No1)
   H2O [cell envelope] + phosphatidylethanolamine (1-16:0, 2-18:1) [cell envelope] + 1.4065e-07 prot_W0T2S9 [cytoplasm] => H+ [cell envelope] + oleate [cell envelope] + 1-acylglycerophosphoethanolamine (16:0) [cell envelope]
   Genes: PLB2 [W0T2S9_KLUMD]

Subsystem: Glycerophospholipid metabolism